Organism: Uncinocarpus reesii 1704. Proteins placed by automatic annotation (unreviewed entries).

Sub-pathway: S-adenosyl-L-methionine from L-methionine
Step 1 of 1: methionine adenosyltransferase (EC 2.5.1.6). Genes: UREG_03398 (C4JQQ3)
  L-methionine + ATP + H2O = S-adenosyl-L-methionine + phosphate + diphosphate [RHEA:21080]

Not placed at a step:
Other members. Genes: UREG_03975 (C4JMB7)

Pathway: S-adenosyl-L-methionine biosynthesis (amino-acid biosynthesis) in Uncinocarpus reesii 1704.
